MapMan bin: Protein translocation > nucleus > nucleocytoplasmic transport > cargo receptor activities > export karyopherin (XPO2)
Species: Hordeum vulgare
Database: MapMan bin assignment (PLAZA 5.0)
Identifier: 23.5.1.2.10
Parent bin: Protein translocation > nucleus > nucleocytoplasmic transport > cargo receptor activities

Genes assigned to this bin (1):
- Horvu_MOREX_3H01G206700
